MapMan bin: RNA processing > organelle machinery > pre-mRNA splicing > plastidial RNA splicing > group-II intron splicing > splicing factor (PBF2)
Species: Pisum sativum
Database: MapMan bin assignment (PLAZA 5.0)
Identifier: 16.11.4.1.1.12
Parent bin: RNA processing > organelle machinery > pre-mRNA splicing > plastidial RNA splicing > group-II intron splicing

Genes assigned to this bin (1):
- Psat1g099640
